Pathway: Phenylalanine, tyrosine and tryptophan biosynthesis - Olsenella uli
KEGG pathway ols00400
Organism: Olsenella uli (Prokaryotes > Bacteria > Actinomycetota > Olsenella)
The steps and any description are KEGG's general ones. This genome's genes are matched to them by orthology.
Class: Metabolism > Amino acid metabolism

Shikimate pathway, phosphoenolpyruvate + erythrose-4P => chorismate (module M00022, partly present)
1) Phosphoenolpyruvate + D-Erythrose 4-phosphate => 2-Dehydro-3-deoxy-D-arabino-heptonate 7-phosphate. Phosphoenolpyruvate + D-Erythrose 4-phosphate + H2O <=> 2-Dehydro-3-deoxy-D-arabino-heptonate 7-phosphate + Orthophosphate (R01826, EC 2.5.1.54). Catalysed by 3-deoxy-7-phosphoheptulonate synthase: Olsu_1151; 3-deoxy-7-phosphoheptulonate synthase: Olsu_0851.
2) 2-Dehydro-3-deoxy-D-arabino-heptonate 7-phosphate => 3-Dehydroquinate. 2-Dehydro-3-deoxy-D-arabino-heptonate 7-phosphate <=> 3-Dehydroquinate + Orthophosphate (R03083, EC 4.2.3.4). Catalysed by 3-dehydroquinate synthase: Olsu_0849.
3) 3-Dehydroquinate <=> 3-Dehydroshikimate. 3-Dehydroquinate <=> 3-Dehydroshikimate + H2O (R03084, EC 4.2.1.10). Catalysed by 3-dehydroquinate dehydratase II: Olsu_0844.
4) 3-Dehydroshikimate <=> Shikimate. Reaction R02413. No gene is listed for this step.
5) Shikimate => Shikimate 3-phosphate. ATP + Shikimate <=> ADP + Shikimate 3-phosphate (R02412, EC 2.7.1.71). Catalysed by shikimate kinase: Olsu_1123.
6) Shikimate 3-phosphate <=> 5-O-(1-Carboxyvinyl)-3-phosphoshikimate. Phosphoenolpyruvate + Shikimate 3-phosphate <=> Orthophosphate + 5-O-(1-Carboxyvinyl)-3-phosphoshikimate (R03460, EC 2.5.1.19). Catalysed by 3-phosphoshikimate 1-carboxyvinyltransferase: Olsu_0848.
7) 5-O-(1-Carboxyvinyl)-3-phosphoshikimate => Chorismate. 5-O-(1-Carboxyvinyl)-3-phosphoshikimate <=> Chorismate + Orthophosphate (R01714, EC 4.2.3.5). Catalysed by chorismate synthase: Olsu_0847.

Tyrosine biosynthesis, chorismate => HPP => tyrosine (module M00025, partly present)
1) Chorismate <=> Prephenate (R01715, EC 5.4.99.5). Catalysed by chorismate mutase / prephenate dehydratase: Olsu_0846.
2) Prephenate <=> 3-(4-Hydroxyphenyl)pyruvate. Prephenate + NAD+ <=> 3-(4-Hydroxyphenyl)pyruvate + CO2 + NADH + H+ (R01728, EC 1.3.1.12). Catalysed by prephenate dehydrogenase: Olsu_0850.
3) 3-(4-Hydroxyphenyl)pyruvate <=> L-Tyrosine. L-Tyrosine + 2-Oxoglutarate <=> 3-(4-Hydroxyphenyl)pyruvate + L-Glutamate (R00734, EC 2.6.1.1, 2.6.1.9). Catalysed by histidinol-phosphate aminotransferase: Olsu_1299; aspartate aminotransferase: Olsu_0095.

Further reactions
* N-(5-Phospho-D-ribosyl)anthranilate <=> 1-(2-Carboxyphenylamino)-1-deoxy-D-ribulose 5-phosphate (R03509, EC 5.3.1.24). Catalysed by phosphoribosylanthranilate isomerase: Olsu_1546.
* Indoleglycerol phosphate <=> L-Tryptophan. L-Serine + Indoleglycerol phosphate <=> L-Tryptophan + D-Glyceraldehyde 3-phosphate + H2O (R02722, EC 4.2.1.20). Catalysed by tryptophan synthase alpha chain: Olsu_1245.
* Prephenate => Phenylpyruvate. Prephenate <=> Phenylpyruvate + H2O + CO2 (R01373, EC 4.2.1.51). Catalysed by chorismate mutase / prephenate dehydratase: Olsu_0846.
* Phenylpyruvate <=> L-Phenylalanine. L-Phenylalanine + 2-Oxoglutarate <=> Phenylpyruvate + L-Glutamate (R00694, EC 2.6.1.1, 2.6.1.9). Catalysed by histidinol-phosphate aminotransferase: Olsu_1299; aspartate aminotransferase: Olsu_0095.
* L-Arogenate => L-Phenylalanine. L-Arogenate <=> L-Phenylalanine + H2O + CO2 (R00691, EC 4.2.1.51). Catalysed by chorismate mutase / prephenate dehydratase: Olsu_0846.
* Indoleglycerol phosphate <=> Indole. Indoleglycerol phosphate <=> Indole + D-Glyceraldehyde 3-phosphate (R02340, EC 4.2.1.20). Catalysed by tryptophan synthase alpha chain: Olsu_1245.
* Indole => L-Tryptophan. L-Serine + Indole <=> L-Tryptophan + H2O (R00674, EC 4.2.1.20). Catalysed by tryptophan synthase alpha chain: Olsu_1245.
